A KEGG organism pathway
Organism: Polynucleobacter ibericus (Prokaryotes > Bacteria > Betaproteobacteria > Polynucleobacter)
The steps and any description are KEGG's general ones. This genome's genes are matched to them by orthology.

Reactions:
Palmitoyl-CoA => Hexadecanoic acid. Palmitoyl-CoA + H2O <=> CoA + Hexadecanoic acid (R01274, EC 3.1.2.2, 3.1.2.-). Catalysed by acyl-CoA thioesterase I: AOC20_04655.
Stearoyl-CoA => Oleoyl-CoA. Stearoyl-CoA + 2 Ferrocytochrome b5 + Oxygen + 2 H+ <=> Oleoyl-CoA + 2 Ferricytochrome b5 + 2 H2O (R02222, EC 1.14.19.1). Catalysed by stearoyl-CoA desaturase (Delta-9 desaturase): AOC20_08035.
Palmitoyl-CoA => Palmitoleoyl-CoA. Palmitoyl-CoA + 2 Ferrocytochrome b5 + Oxygen + 2 H+ <=> Palmitoleoyl-CoA + 2 Ferricytochrome b5 + 2 H2O (R12173, EC 1.14.19.1). Catalysed by stearoyl-CoA desaturase (Delta-9 desaturase): AOC20_08035.

The pathway described above: Biosynthesis of unsaturated fatty acids - Polynucleobacter ibericus
KEGG pathway piu01040
Class: Metabolism > Lipid metabolism
